pseudouridine degradation

Organism: Zea mays CML52
Source: MaizeGDB_E2P2_CML52 E2P2 pathway table (computationally predicted pathway/genome database)

Identifier: PWY-6019
Pathway class: Purine Nucleotide Degradation
Evidence in the reference record: computational

Summary (from the reference record of this pathway):
A bewildering number of post-transcriptional modifications are introduced into cellular RNAs by different enzymes [PMID 12581659]. The most abundant post-transcriptional nucleobase modification in cellular RNAs is the isomerization of uridine to pseudouridine, which is carried out by the enzyme pseudouridine synthase in a reaction that does not require any cofactors. In pseudouridine uracil is bound to the to ribose through C5 rather than through N1 as is the case for uridine. The synthase severs the normal glycosidic C-N bond of uridine, flips the uracil moiety along its N3-C6 axis, and forms a glycosidic C-C bond with C5. Pseudouridine is one of few molecules that have a glycosidic C-C bond.

Pseudouridine synthases belong to four different families, which are represented in Escherichia coli by the truA, truB, rluA and rsuA. The only sequence element that is absolutely conserved among the four families of enzymes is a catalytic aspartic acid [PMID 9425056, 11720289, 10428788].

Pseudouridylation is found in organisms from all kingdoms. Mammalian rRNA contains about 100 pseudouridines per ribosome, and tRNAs contain an average of 3 - 4 pseudouridines. While many eukaryotes possess the ability to degrade pseudouridine, mammals appear to have lost this ability, and pseudouridine is excreted in their urine.

Pseudouridine has been shown to serve as a source of uracil for a strain of Escherichia coli that is deficient in pyrimidine synthesis [PMID 4882030]. It was shown that pseudouridine was first phosphorylated by a kinase to pseudouridine 5'-phosphate [PMID 4334133], followed by hydrolysis to D-ribose 5-phosphate and uracil [PMID 4912525]. The genes encoding these two enzymes have been discovered in Escherichia coli UTI89, a uropathogenic strain [PMID 18591240]. The genes were cloned, and the enzymes were purified and characterized, conforming the proposed function.

Similar genes were found in the genomes of many bacteria and almost all eukaryotes [PMID 18591240].

Reaction steps:
1. pseudouridine + ATP => H+ + pseudouridine 5'-phosphate + ADP (EC 2.7.1.83; PSEUDOURIDINE-KINASE-RXN)
   enzyme: pseudouridine kinase, encoded by Zm00019ab333770
2. H2O + pseudouridine 5'-phosphate => D-ribofuranose 5-phosphate + uracil (EC 4.2.1.70; RXN0-5398)
   enzyme: pseudouridylate synthase, encoded by Zm00019ab240860

Genes (2): Zm00019ab333770, Zm00019ab240860
